KBase model GCF_000219105.1: Lipopolysaccharide Biosynthesis / Recycling
Organism: Corallococcus macrosporus
10 reactions.
The model file names no subsystems; reactions are grouped by the subsystem or pathway that their identifiers have in BiGG, VMH, KEGG or MetaCyc, so a group may be only a fragment of its pathway.

1. LPS heptose kinase I (LPS core synthesis)
   ATP + heptosyl-heptosyl-kdo2-lipidA → ADP + 4 H+ + phospho-heptosyl-heptosyl-kdo2-lipidA  (cytosol)

2. heptosyltransferase III (LPS core synthesis)
   ADP-L-glycero-D-manno-heptose + phospho-heptosyl-heptosyl-kdo2-lipidA → ADP + heptosyl-phospho-heptosyl-heptosyl-kdo2-lipidA  (cytosol)

3. LPS heptose kinase II (LPS core synthesis)
   ATP + heptosyl-phospho-heptosyl-heptosyl-kdo2-lipidA → ADP + H+ + phospho-heptosyl-phospho-heptosyl-heptosyl-kdo2-lipidA  (cytosol)

4. 3-deoxy-D-manno-octulosonic acid transferase III (LPS core biosynthesis)
   CMP-KDO + phospho-heptosyl-phospho-heptosyl-heptosyl-kdo2-lipidA → CMP + H+ + kdo-phospho-heptosyl-phospho-heptosyl-heptosyl-kdo2-lipidA  (cytosol)

5. rhamnosyltransferase I (LPS core biosynthesis)
   4 H+ + dTDP-rhamnose + kdo-phospho-heptosyl-phospho-heptosyl-heptosyl-kdo2-lipidA → dTDP + inner core oligosaccharide lipid A  (cytosol)

6. glucosyltransferase I (LPS core synthesis)
   UDP-glucose + inner core oligosaccharide lipid A → UDP + 4 H+ + glucosyl-inner core oligosaccharide lipid A  (cytosol)

7. galactosyltransferase I (LPS core synthesis)
   UDP-glucose + glucosyl-inner core oligosaccharide lipid A → UDP + galactosyl-glucosyl-inner core oligosaccharide lipid A  (cytosol)

8. glucosyltransferase II (LPS core synthesis)
   UDP-glucose + galactosyl-glucosyl-inner core oligosaccharide lipid A → UDP + glucosyl-galactosyl-glucosyl-inner core oligosaccharide lipid A  (cytosol)

9. glucosyltransferase III (LPS core synthesis)
   UDP-glucose + glucosyl-galactosyl-glucosyl-inner core oligosaccharide lipid A → UDP + glucosyl-glucosyl-galactosyl-glucosyl-inner core oligosaccharide lipid A  (cytosol)

10. heptosyltransferase IV (LPS core synthesis)
   ADP-L-glycero-D-manno-heptose + glucosyl-glucosyl-galactosyl-glucosyl-inner core oligosaccharide lipid A → ADP + core oligosaccharide lipid A  (cytosol)